Hydrogen sulfide biosynthesis in Dissulfurispira thermophila

Class: Sulfur metabolism. Proteins placed by automatic annotation (unreviewed entries).

Sub-pathway: sulfite from sulfate
Step 1 of 3: sulfate adenylyltransferase (EC 2.7.7.4). Genes: sat (JZK55_21820, A0A7G1H378)
  sulfate + ATP + H(+) = adenosine 5'-phosphosulfate + diphosphate [RHEA:18133]
